Organism: Tropilaelaps mercedesae. Proteins placed by automatic annotation (unreviewed entries).

Sub-pathway: succinyl-CoA from propanoyl-CoA
Step 1 of 3: propionyl-CoA carboxylase (EC 6.4.1.3). Genes: BIW11_05483 (A0A1V9Y230)
  propanoyl-CoA + hydrogencarbonate + ATP = (S)-methylmalonyl-CoA + ADP + phosphate + H(+) [RHEA:23720]

Pathway: propanoyl-CoA degradation (metabolic intermediate metabolism) in Tropilaelaps mercedesae.
